CRISPR-Cas system in Candidatus Electrothrix communis

Genome GCA_030644725.1 (Thermodesulfobacteriota); 16 of 46 orthologous groups present.

- Cas3, CRISPR-Cas type I system-associated endonuclease/helicase Cas3 (COG1203): QTN59_04585 (WLE98111.1, 809 aa)
- Cmr4, CRISPR-Cas system type III CMR-effector complex subunit Cmr4, RAMP superfamily Cas7 group (COG1336): QTN59_18070 (WLE96574.1, 322 aa)
- Csm3, CRISPR-Cas system type III CSM-effector complex subunit Csm3, RAMP superfamily Cas7 group (COG1337): QTN59_10010 (WLE99155.1, 569 aa), QTN59_10015 (WLE99156.1, 559 aa)
- Cas2, CRISPR/Cas system-associated endoribonuclease Cas2 (COG1343): QTN59_04540 (WLE98103.1, 95 aa), QTN59_10045 (WLE99162.1, 88 aa), QTN59_10055 (WLE99164.1, 49 aa)
- Cas10, CRISPR/Cas system-associated protein Cas10, large subunit of type III CRISPR-Cas systems, contains HD superfamily nuclease domain (COG1353): QTN59_10025 (WLE99158.1, 527 aa), QTN59_18080 (WLE96576.1, 627 aa)
- Cmr1, CRISPR-Cas system type III CMR-effector complex subunit Cmr1, RAMP superfamily Cas7 group (COG1367): QTN59_18085 (WLE96577.1, 458 aa)
- Cas4, CRISPR/Cas system-associated exonuclease Cas4, RecB family (COG1468): QTN59_04550 (WLE98105.1, 209 aa)
- Cas1, CRISPR-Cas system-associated integrase Cas1 (COG1518): QTN59_04545 (WLE98104.1, 342 aa), QTN59_10070 (WLE99166.1, 559 aa)
- Cmr6, CRISPR/Cas system CMR subunit Cmr6, Cas7 group, RAMP superfamily (COG1604): QTN59_18060 (WLE96572.1, 410 aa)
- Cas5, CRISPR/Cas system-associated protein Cas5, RAMP superfamily (COG1688): QTN59_09340 (WLE99026.1, 231 aa)
- Cmr3, CRISPR-Cas system type III CMR-effector complex subunit Cmr3, RAMP superfamily Cas5 group (COG1769): QTN59_18075 (WLE96575.1, 423 aa)
- Cmr5, CRISPR-Cas system type III CMR-effector complex small subunit Cmr5 (COG3337): QTN59_18065 (WLE96573.1, 138 aa)
- Cas7, CRISPR-Cas system type I effector complex subunit Cas7,  RAMP superfamily (COG3649): QTN59_04555 (WLE98106.1, 279 aa)
- Cas6a, CRISPR/Cas system endoribonuclease Cas6, RAMP superfamily (COG5551): QTN59_10080 (WLE99168.1, 316 aa), QTN59_18035 (WLE96567.1, 312 aa)
- Cas8c, CRISPR-Cas system type I-C effector complex large subunit Cas8c (COG5941): QTN59_04560 (WLE99269.1, 386 aa)
- Csx10gr5, CRISPR-Cas system type II-D effector complex subunit Csx10, RAMP superfamily Cas5 group (COG5950): QTN59_10020 (WLE99157.1, 644 aa)
Not found in this genome: Csm5 (COG1332), Csm2 (COG1421), Csx1 (COG1517), Csm4 (COG1567), Cas6 (COG1583), Cas7 (COG1857), Cas3 (COG2254), Csa3 (COG3415), Cas9 (COG3513), Csm6 (COG4006), Cas4 (COG4343), Cas10d (COG5930), Cas12a (COG5931), Cas3f (COG5932), Cas5f (COG5933), Cas6e (COG5934), Cas6f (COG5935), Cas7f (COG5936), Cas8a4 (COG5937), Cas8b1 (COG5938), Cas8b2 (COG5939), Cas8b3 (COG5940), Cas8e (COG5942), Cas8f (COG5943), Cas8g1 (COG5944), Csb1gr7 (COG5945), Csb5gr5 (COG5946), Csc1gr5 (COG5947), Csc2gr7 (COG5948), Cse2gr11 (COG5949)
